Molybdopterin biosynthesis in Candidatus Desulfovibrio trichonymphae

Class: Cofactor biosynthesis. Proteins placed by automatic annotation (unreviewed entries).

Member: molybdopterin molybdotransferase (EC 2.10.1.1). Genes: RSDT_0596 (A0A1J1DW61)
  adenylyl-molybdopterin + molybdate = Mo-molybdopterin + AMP + H(+) [RHEA:35047]
Member: GTP 3',8-cyclase (EC 4.1.99.22). Genes: moaA (RSDT_0471, A0A1J1DQ68)
  GTP + AH2 + S-adenosyl-L-methionine = (8S)-3',8-cyclo-7,8-dihydroguanosine 5'-triphosphate + 5'-deoxyadenosine + L-methionine + A + H(+) [RHEA:49576]
Member: cyclic pyranopterin monophosphate synthase (EC 4.6.1.17). Genes: moaC (RSDT_0080, A0A1J1E2D3)
  (8S)-3',8-cyclo-7,8-dihydroguanosine 5'-triphosphate = cyclic pyranopterin phosphate + diphosphate [RHEA:49580]
